Pentose phosphate pathway in Mammaliicoccus sciuri
Subsystem of 1296.67 (emmamglass/ProbioticsAndWomensHealth), a genome-scale metabolic model of Mammaliicoccus sciuri. It holds 24 reactions and 38 genes.
The model file names no subsystems; reactions are grouped by the subsystem or pathway that their identifiers have in BiGG, VMH, KEGG or MetaCyc, so a group may be only a fragment of its pathway.
Gene identifiers with a prefix, such as sscu:CEP64_11095, appear to be sequence matches in KEGG and can belong to other species.

- 2-Keto-3-deoxy-6-phosphogluconate <=> Glyceraldehyde3-phosphate + Pyruvate in the cytosol. 2-Dehydro-3-Deoxy-D-Gluconate-6-Phosphate D-Glyceraldehyde-3-Phosphate-Lyase (EC 4.1.2.-, 4.1.2.14), encoded by sscu:CEP64_11095 or sscu:CEP64_09130 or str:Sterm_0677.
- Sedoheptulose7-phosphate + Glyceraldehyde3-phosphate <=> D-fructose-6-phosphate + D-Erythrose4-phosphate in the cytosol. Transaldolase (EC 2.2.1.2), encoded by sscu:CEP64_04305.
- D-Xylulose5-phosphate + D-Erythrose4-phosphate <=> Glyceraldehyde3-phosphate + 6-O-phosphonato-beta-D-fructofuranose in the cytosol. D-Fructose 6-phosphate:D-glyceraldehyde-3-phosphate glycolaldehyde transferase (EC 2.2.1.1), encoded by apv:Apar_0129 or sscu:CEP64_06655.
- D-Xylulose5-phosphate + alpha-D-Ribose 5-phosphate <=> Glyceraldehyde3-phosphate + Sedoheptulose7-phosphate in the cytosol. Transketolase (EC 2.2.1.1), encoded by apv:Apar_0129 or sscu:CEP64_06655.
- deoxyribose-5-phosphate <=> Acetaldehyde + Glyceraldehyde3-phosphate in the cytosol. 2-Deoxy-D-Ribose-5-Phosphate Acetaldehyde-Lyase (D-Glyceraldehyde-3-Phosphate-Forming) (EC 4.1.2.4), encoded by sscu:CEP64_02630.
- D-arabino-6-Phospho-hex-3-ulose <=> 6-O-phosphonato-beta-D-fructofuranose in the cytosol. D-Arabino-Hex-3-Ulose-6-Phosphate Isomerase (EC 5.3.1.27), encoded by sscu:CEP64_01025.
- beta-D-Glucose + NADP <=> Gluconolactone + NADPH + H+ in the cytosol. beta-D-Glucose:NADP+ 1-oxoreductase (EC 1.1.1.119, 1.1.1.47), encoded by sscu:CEP64_02225.
- NAD + beta-D-Glucose <=> NADH + H+ + Gluconolactone in the cytosol. beta-D-Glucose:NAD+ 1-oxoreductase (EC 1.1.1.118, 1.1.1.47), encoded by sscu:CEP64_02225.
- Q + ALPHA-D-GLUCOSE <=> Gluconolactone + QH2 in the cytosol. D-glucose:ubiquinone oxidoreductase (EC 1.1.5.2), encoded by spik:EXU85_10625 or marb:CJ263_04685 or tth:TT_C0202.
- H2O + Gluconolactone <=> GLCN + H+ in the cytosol. D-Glucono-1,5-lactone lactonohydrolase (EC 3.1.1.17), encoded by lyg:C1N55_02070.
- ATP + GLCN <=> ADP + H+ + 6-Phospho-D-gluconate in the cytosol. Gluconokinase (EC 2.7.1.12), encoded by sscu:CEP64_03270.
- 6-Phospho-D-gluconate + NADP <=> D-Ribulose5-phosphate + NADPH + CO2 in the cytosol. Phosphogluconate Dehydrogenase (Decarboxylating) (EC 1.1.1.351, 1.1.1.44), encoded by snu:SPNA45_01674 or sscu:CEP64_05785 or mkr:MKOR_00050.
- D-Ribulose5-phosphate <=> D-Xylulose5-phosphate in the cytosol. Erythrose-4-Phosphate Epimerase (EC 5.1.3.1), encoded by sscu:CEP64_07420.
- Formaldehyde + D-Ribulose5-phosphate <=> D-arabino-6-Phospho-hex-3-ulose in the cytosol. D-Arabino-Hex-3-Ulose-6-Phosphate Formaldehyde-Lyase (D-Ribulose-5-Phosphate-Forming) (EC 4.1.2.43), encoded by sscu:CEP64_01020.
- ribose-5-phosphate <=> D-Ribulose5-phosphate in the cytosol. 5-phosphoribose isomerase (EC 5.3.1.6), encoded by tte:TTE0146 or pcay:FRD00_24375 or sscu:CEP64_10710 or sscu:CEP64_02805.
- H2O + 6-phospho-D-glucono-1-5-lactone <=> H+ + 6-Phospho-D-gluconate in the cytosol. 6-Phosphogluconolactonase (EC 3.1.1.31), encoded by sscu:CEP64_03355.
- Ribose 1-phosphate <=> alpha-D-Ribose 5-phosphate in the cytosol. Phosphoglucomutase (EC 5.4.2.2, 5.4.2.7), encoded by stur:STURON_00823 or sscu:CEP64_02640 or sscu:CEP64_10605.
- 2-keto-3-deoxygluconate + ATP <=> 2-Dehydro-3-deoxy-D-galactonate 6-phosphate + ADP + H+ in the cytosol. ATP:2-dehydro-3-deoxy-D-gluconate 6-phosphotransferase (EC 2.7.1.45), encoded by sscu:CEP64_09135 or sscu:CEP64_08210 or sscu:CEP64_11090.
- ATP + Glycerate <=> ADP + H+ + 2-Phospho-D-glycerate in the cytosol. ATP:(R)-glycerate 2-phosphotransferase (EC 2.7.1.-, 2.7.1.165, 2.7.1.31), encoded by sscu:CEP64_09710 or caer:CSV91_07250 or sscu:CEP64_06500.
- D-Ribose + ATP <=> ADP + H+ + ribose-5-phosphate in the cytosol. Ribokinase (EC 2.7.1.15), encoded by psx:DR96_28 or sscu:CEP64_02580 or mbj:KQ51_01759.
- ATP + ribose-5-phosphate <=> AMP + H+ + PRPP in the cytosol. 5-phosphoribose pyrophosphorylase (EC 2.7.6.1), encoded by sscu:CEP64_11880.
- deoxyribose-1-phosphate <=> deoxyribose-5-phosphate in the cytosol. 2-Deoxy-D-ribose 1-phosphate 1,5-phosphomutase (EC 5.4.2.7), encoded by sscu:CEP64_02640.
- deoxyribose-5-phosphate + ADP + H+ <=> Thyminose + ATP in the cytosol. Deoxyribokinase (EC 2.7.1.15), encoded by psx:DR96_28 or sscu:CEP64_02580 or mbj:KQ51_01759.
- NADP + beta-D-Glucose 6-phosphate <=> 6-phospho-D-glucono-1-5-lactone + NADPH + H+ in the cytosol. 6-phosphoglucose dehydrogenase (EC 1.1.1.49), encoded by sscu:CEP64_05795.

Genes: sscu:CEP64_11095, sscu:CEP64_09130, str:Sterm_0677, sscu:CEP64_02225, sscu:CEP64_04305, snu:SPNA45_01674, sscu:CEP64_05785, mkr:MKOR_00050, sscu:CEP64_07420, stur:STURON_00823, sscu:CEP64_02640, sscu:CEP64_10605, sscu:CEP64_09135, sscu:CEP64_08210, sscu:CEP64_11090, apv:Apar_0129, sscu:CEP64_06655, sscu:CEP64_09710, caer:CSV91_07250, sscu:CEP64_06500, spik:EXU85_10625, marb:CJ263_04685, tth:TT_C0202, sscu:CEP64_01020, psx:DR96_28, sscu:CEP64_02580, mbj:KQ51_01759, tte:TTE0146, pcay:FRD00_24375, sscu:CEP64_10710, sscu:CEP64_02805, sscu:CEP64_11880, sscu:CEP64_02630, lyg:C1N55_02070, sscu:CEP64_03270, sscu:CEP64_05795, sscu:CEP64_01025, sscu:CEP64_03355